putrescine degradation IV

Organism: Beta vulgaris subsp. vulgaris
Source: SugarbeetCyc enzyme list, placed on PMN pathways by enzyme name (computationally predicted pathway/genome database)

Identifier: PWY-2
Pathway class: Putrescine Degradation
Evidence in the reference record: experimental
References: PMID 9681017

Summary (from the reference record of this pathway):
General Backround Polyamines (the most common of which are putrescine, spermidine and spermine), a group of positively charged small molecules present in virtually in all living organisms, have been implicated in many biological processes, including binding to nucleic acids, stabilizing membranes, and stimulating several enzymes [PMID 3157043, 4873311, 1409623, 2185470]. Although polyamines are clearly necessary for optimal cell growth, a surplus of polyamines can cause inhibition of growth and protein synthesis [PMID 8223591], and thus a balance is desired between the production and breakdown of polyamines About This Pathway The unique feature of this pathway is the enzyme catalyzing the first step, a H2O2-generating copper-containing amine oxidase that acts upon putrescine.

Reactions in order:
1. dioxygen + H2O + putrescine => ammonium + hydrogen peroxide + 4-aminobutanal (EC 1.4.3.10; PUTRESCINE-OXIDASE-RXN)
   enzyme: putrescine oxidase, encoded by BV_005510_PCNT
2. 4-aminobutanal <=> 1-pyrroline + H2O (EC 2.6.1.82; RXN-6423; spontaneous)
3. 4-aminobutanal + NAD+ + H2O => 4-aminobutanoate + NADH + 2 H+ (EC 1.2.1.19; AMINOBUTDEHYDROG-RXN)
   no enzyme is linked to this step in the database
   follows step 1

Genes (1): BV_005510_PCNT
